Organism: Erigeron canadensis
Source: MapMan bin assignment (PLAZA 5.0)

Genes assigned to this bin (3):
- ECA240G2676
- ECA246G3655
- ECA248G3432

MapMan bin: Vesicle trafficking > post-Golgi trafficking > target membrane fusion > membrane fusion complexes > Qc-type SNARE components > SYP5-group component
Identifier: 22.3.5.1.4.1
Parent bin: Vesicle trafficking > post-Golgi trafficking > target membrane fusion > membrane fusion complexes > Qc-type SNARE components
